Pathway: Pathogenic Escherichia coli infection - Nissabacter sp. SGAir0207
KEGG pathway nig05130
Organism: Nissabacter sp. SGAir0207 (Prokaryotes > Bacteria > Enterobacteria > Nissabacter)
Genes are placed on KEGG's reference pathway by orthology. The organism may not use every step.
Class: Human Diseases > Infectious disease: bacterial

Enteropathogenic E. coli (EPEC) and enterohemorrhagic E. coli (EHEC) are closely related pathogenic strains of Escherichia coli. The hallmark of EPEC/EHEC infections is induction of attaching and effacing (A/E) lesions that damage intestinal epithelial cells. The capacity to form A/E lesions is encoded mainly by the locus of enterocyte effacement (LEE) pathogenicity island. Tir, Map, EspF, EspG are known LEE-encoded effector proteins secreted via the type III secretion system, which is also LEE-encoded, into the host cell. EPEC and EHEC Tir's link the extracellular bacterium to the cell cytoskeleton. Map and EspF are involved in mitochondrion membrane permeabilization. EspG interacts with tubulins and stimulates microtubule destabilization. LEE-encoded adhesin or intimin (Eae) is exported via the general secretory pathway to the periplasm, where it is inserted into the outer membrane. In addition to Tir, two potential host cell-carried intimin receptors, beta1 integrin (ITGB1) and nucleolin (NCL), have so far been identified. The distinguishing feature of EHEC is the elaboration of Shiga-like toxin (Stx). Stx cleaves ribosomal RNA, thereby disrupting protein synthesis and killing the intoxicated epithelial or endothelial cells.

Genes:
- C1N62_07965: type I glyceraldehyde-3-phosphate dehydrogenase [K00134; EC 1.2.1.12]
